# Ascorbate and aldarate metabolism - Virgibacillus necropolis
KEGG pathway vne00053
Organism: Virgibacillus necropolis (Prokaryotes > Bacteria > Bacilli > Virgibacillus)
The steps and any description are KEGG's general ones. This genome's genes are matched to them by orthology.
Class: Metabolism > Carbohydrate metabolism

Ascorbate degradation, ascorbate => D-xylulose-5P (module M00550, complete in this genome):
Step 1: Ascorbate => L-Ascorbate 6-phosphate. Protein N(pi)-phospho-L-histidine + Ascorbate <=> Protein histidine + L-Ascorbate 6-phosphate (R07671, EC 2.7.1.194). Catalysed by ascorbate PTS system EIIA or EIIAB component: CFK40_04425; ascorbate PTS system EIIB component: CFK40_04390, CFK40_04420, CFK40_04845; ascorbate PTS system EIIC component: CFK40_04395, CFK40_04415, CFK40_04850.
Step 2: L-Ascorbate 6-phosphate => 3-Dehydro-L-gulonate 6-phosphate. Reaction R07677. No gene is listed for this step.
Step 3: 3-Dehydro-L-gulonate 6-phosphate => L-Xylulose 5-phosphate. 3-Dehydro-L-gulonate 6-phosphate + H+ <=> L-Xylulose 5-phosphate + CO2 (R07125, EC 4.1.1.85). Catalysed by 3-dehydro-L-gulonate-6-phosphate decarboxylase: ulaD (CFK40_17600).
Step 4: L-Xylulose 5-phosphate => L-Ribulose 5-phosphate. L-Ribulose 5-phosphate <=> L-Xylulose 5-phosphate (R03244, EC 5.1.3.22). Catalysed by L-ribulose-5-phosphate 3-epimerase: CFK40_17595, CFK40_17870.
Step 5: L-Ribulose 5-phosphate <=> D-Xylulose 5-phosphate (R05850, EC 5.1.3.4). Catalysed by L-ribulose-5-phosphate 4-epimerase: araD (CFK40_17590).

Further reactions:
- beta-D-Glucuronoside => D-Glucuronate. H2O + beta-D-Glucuronoside <=> D-Glucuronate + Alcohol (R01478, EC 3.2.1.31). Catalysed by beta-glucuronidase: CFK40_17565.
- D-Glucuronolactone <=> D-Glucarate. D-Glucuronolactone + NAD+ + 2 H2O <=> D-Glucarate + NADH + H+ (R02957, EC 1.2.1.3). Catalysed by aldehyde dehydrogenase (NAD+): CFK40_05825, CFK40_10160, CFK40_14560, CFK40_14960, CFK40_15225, CFK40_17260.
- 5-Dehydro-4-deoxy-D-glucarate <=> 2,5-Dioxopentanoate. 5-Dehydro-4-deoxy-D-glucarate <=> 2,5-Dioxopentanoate + H2O + CO2 (R02279, EC 4.2.1.41). Catalysed by 5-dehydro-4-deoxyglucarate dehydratase: kdgD (CFK40_15180).
- 2,5-Dioxopentanoate <=> 2-Oxoglutarate. 2,5-Dioxopentanoate + NADP+ + H2O <=> 2-Oxoglutarate + NADPH + H+ (R00264, EC 1.2.1.3). Catalysed by aldehyde dehydrogenase (NAD+): CFK40_05825, CFK40_10160, CFK40_14560, CFK40_14960, CFK40_15225, CFK40_17260.

Modules complete in this genome:
- Ascorbate degradation, ascorbate => D-xylulose-5P (M00550)
